Carnitine biosynthesis in Colletotrichum spinosum

Class: Amine and polyamine biosynthesis. Proteins placed by automatic annotation (unreviewed entries).

Other members. Genes: cbs-1 (C8035_v012142, A0A4R8QDW4)
